Mannose type O-glycan biosynthesis - Anastrepha ludens (Mexican fruit fly)
KEGG pathway alud00515
Organism: Anastrepha ludens (Mexican fruit fly) (Eukaryotes > Animals > Insects > Diptera)
Projected from a reference pathway through KEGG orthologs, so not all of it need apply to this organism.
Class: Metabolism > Glycan biosynthesis and metabolism

Biosynthesis of mammalian O-mannosyl glycans is initiated by the transfer of mannose from mannose-P-Dol to serine or threonine residue, followed by extensions with N-acetylglucosamine (GlcNAc) and galactose (Gal) to generate core M1, M2 and M3 glycans. Core M1 and M2 glycans can then be further attached by fucose residues, sialic acid terminals and sulfatded glucuroinc acid terminals. Core M3 glycan is involved in the synthesis of alpha-dystroglycan, a heavily glycosylated protein found in muscle and brain tissues. Core M3 glycan contains a tandem repeat of ribitol 5-phosphate (Rbo5P) and -alpha3-GlcA-beta3-Xyl- repeating structures. Defects of genes encoding core glycans and modified core M3 glycans are associated with various congenital diseases, such as muscular dystrophies caused by reduced O-mannosylation of alpha-dystroglycan in skeletal muscles.

## Reactions
  Dolichyl phosphate D-mannose + [Protein]-L-serine => (Man)1 (Ser/Thr)1. Dolichyl phosphate D-mannose + [Protein]-L-serine <=> Dolichyl phosphate + G13027 (R07620, EC 2.4.1.109). Catalysed by dolichyl-phosphate-mannose-protein mannosyltransferase: rt (128860770), twisted (128871879).
  (GalNAc)1 (GlcNAc)1 (Man)1 (Rib-ol)1 (P)2 (Ser/Thr)1 => (GalNAc)1 (GlcNAc)1 (Man)1 (Rib-ol)2 (P)3 (Ser/Thr)1. G13093 + CDP-ribitol <=> G13094 + CMP (R12295, EC 2.7.8.-). Catalysed by fukutin-related protein: 128867381.
  (GalNAc)1 (GlcNAc)1 (Man)1 (Rib-ol)2 (Xyl)1 (P)3 (Ser/Thr)1 => (GalNAc)1 (GlcA)1 (GlcNAc)1 (Man)1 (Rib-ol)2 (Xyl)1 (P)3 (Ser/Thr)1. G13095 + UDP-D-glucuronate <=> G13096 + UDP (R12296, EC 2.4.1.-). Catalysed by beta-1,4-glucuronyltransferase 1: 128866866.
